GMP biosynthesis in Helicobacter cetorum MIT 00-7128

Class: Purine metabolism. Proteins placed by automatic annotation (unreviewed entries).

Sub-pathway: GMP from XMP (L-Gln route)
Step 1 of 1: GMP synthase (glutamine-hydrolyzing) (EC 6.3.5.2). Genes: guaA (HCW_07840, I0EPF6)
  XMP + L-glutamine + ATP + H2O = GMP + L-glutamate + AMP + diphosphate + 2 H(+) [RHEA:11680]
